Nucleotides in Roseateles depolymerans KCTC 42856
Subsystem of EMBL GEMs Roseateles depolymerans KCTC 42856, a genome-scale metabolic model of Roseateles depolymerans KCTC 42856. It holds 3 reactions and 3 genes.
The model file names no subsystems; reactions are grouped by the subsystem or pathway that their identifiers have in BiGG, VMH, KEGG or MetaCyc, so a group may be only a fragment of its pathway.

1. Adenylate kinase (CPK1)
   CMP + CTP <=> 2 CDP  (cytosol)
   Genes: WP_058935829.1

2. Adenylate kinase (CYTK2_1)
   CTP + DCMP <=> CDP + DCDP  (cytosol)
   Genes: WP_058935829.1

3. Sulfate adenylyltransferase (SADT), EC 2.7.7.4
   ATP + H+ + Sulfate => Adenosine 5'-phosphosulfate + Diphosphate  (cytosol)
   Genes: WP_058936340.1 and WP_058936341.1